A KEGG organism pathway
Organism: Hippoglossus hippoglossus (Atlantic halibut) (Eukaryotes > Animals > Fishes > other Teleostei)
Projected from a reference pathway through KEGG orthologs, so not all of it need apply to this organism.

Reactions
  UDP-alpha-D-galactose + Procollagen 5-hydroxy-L-lysine <=> UDP + 5-(D-Galactosyloxy)-L-lysine-procollagen (R03380, EC 2.4.1.50). Catalysed by collagen beta-1,O-galactosyltransferase: colgalt2 (117760094), colgalt1b (117765670), colgalt1a (117766604), cercam (117771784), 117778199; lysyl hydroxylase/galactosyltransferase/glucosyltransferase: plod3 (117751848).
  UDP-glucose + 5-(D-Galactosyloxy)-L-lysine-procollagen <=> UDP + 1,2-D-Glucosyl-5-D-(galactosyloxy)-L-lysine-procollagen (R04491, EC 2.4.1.66). Catalysed by lysyl hydroxylase/galactosyltransferase/glucosyltransferase: plod3.
  UDP-N-acetyl-D-galactosamine + [Protein]-L-serine <=> UDP + Tn antigen (R05907, EC 2.4.1.41). Catalysed by polypeptide N-acetylgalactosaminyltransferase: galnt11 (117753904), galnt3 (117754748), galnt13 (117754823), 117755023, galnt16 (117756418), 117757183, 117757184, galnt2 (117757632), galnt14 (117758792), galnt18b (117759268), galnt18a (117762968), 117763070, galnt6 (117764770), galnt9 (117768170), galnt12 (117770357), galnt4 (117770358), 117770853, galnt17 (117772377), galnt7 (117773276), 117774365, 117774527, galnt1 (117776190).
  UDP-D-galactose + Tn antigen <=> UDP + Thomsen-Friedenreich antigen (R05908, EC 2.4.1.122). Catalysed by glycoprotein-N-acetylgalactosamine 3-beta-galactosyltransferase: c1galt1lb (117761302), c1galt1la (117765025), c1galt1a (117771128); C1GALT1-specific chaperone 1: c1galt1c1 (117769219).
  Dolichyl phosphate D-mannose + [Protein]-L-serine <=> Dolichyl phosphate + G13027 (R07620, EC 2.4.1.109). Catalysed by dolichyl-phosphate-mannose-protein mannosyltransferase: pomt2 (117756408), pomt1 (117768140).
  UDP-D-xylose + G13051 <=> UDP + G03532 (R09290, EC 2.4.2.42). Catalysed by UDP-D-xylose:beta-D-glucoside alpha-1,3-D-xylosyltransferase: gxylt1b (117757694), gxylt2 (117761436), 117762815.
  GDP-L-fucose + [Protein]-L-serine <=> GDP + G13052 (R09295, EC 2.4.1.221). Catalysed by peptide-O-fucosyltransferase: pofut2 (117754695), pofut1 (117764317).
  UDP-N-acetyl-D-glucosamine + G13052 <=> UDP + G13053 (R09296, EC 2.4.1.222). Catalysed by fringe: rfng (117752504), lfng (117766531), 117770457.
  CMP-N-acetylneuraminate + G13054 <=> CMP + G05914 (R09297, EC 2.4.3.6). Catalysed by N-acetyllactosaminide alpha-2,3-sialyltransferase (sialyltransferase 6): st3gal3a (117760773), 117777872.
  CMP-N-acetylneuraminate + G13054 <=> CMP + G10982 (R09298, EC 2.4.3.1). Catalysed by beta-galactoside alpha-2,6-sialyltransferase (sialyltransferase 1): 117774386, 117774387; beta-galactoside alpha-2,6-sialyltransferase (sialyltransferase 2): st6gal2a (117754658).
  UDP-D-galactose + G13053 <=> UDP + G13054 (R09299, EC 2.4.1.-). Catalysed by beta-1,4-galactosyltransferase 1: 117753741, 117769188; beta-1,4-galactosyltransferase 2: b4galt2 (117778416); beta-1,4-galactosyltransferase 3: b4galt3 (117764525), si:dkey-199f5.8 (117777312).
  UDP-N-acetyl-D-glucosamine + [Protein]-L-serine <=> UDP + G12573 (R09304, EC 2.4.1.255). Catalysed by protein O-GlcNAc transferase: ogt.1 (117768970); EGF domain-specific O-GlcNAc transferase: eogt (117761873).
  UDP-D-glucose + [Protein]-L-serine <=> UDP + G13051 (R09315, EC 2.4.1.376). Catalysed by EGF-domain serine glucosyl/xylosyltransferase: poglut1 (117774754).
  UDP-D-glucose + G13052 <=> UDP + G10981 (R09316, EC 2.4.1.-). Catalysed by UDP-glucose:O-linked fucose beta-1,3-glucosyltransferase: b3glcta (117772995), b3glctb (117773878).
  UDP-D-xylose + G03532 <=> UDP + G10913 (R12637, EC 2.4.2.62). Catalysed by xylosyl alpha-1,3-xylosyltransferase: xxylt1 (117759775).

Other genes on the map
  pofut4 (117768978): peptide-O-fucosyltransferase [K11257; EC 2.4.1.221]

The pathway described above: Other types of O-glycan biosynthesis - Hippoglossus hippoglossus (Atlantic halibut)
KEGG pathway hhip00514
Class: Metabolism > Glycan biosynthesis and metabolism
